Naphthalene degradation - Thioflavicoccus mobilis
KEGG pathway tmb00626
Organism: Thioflavicoccus mobilis (Prokaryotes > Bacteria > other Gammaproteobacteria > Thioflavicoccus)
Genes are placed on KEGG's reference pathway by orthology. The organism may not use every step.
Class: Metabolism > Xenobiotics biodegradation and metabolism

Reactions
- 1-Hydroxymethylnaphthalene => 1-Naphthaldehyde. 1-Hydroxymethylnaphthalene + NAD+ <=> 1-Naphthaldehyde + NADH + H+ (R06917, EC 1.1.1.1). Catalysed by alcohol dehydrogenase, propanol-preferring: Thimo_1384.
- (2-Naphthyl)methanol => 2-Naphthaldehyde. (2-Naphthyl)methanol + NAD+ <=> 2-Naphthaldehyde + NADH + H+ (R06927, EC 1.1.1.1). Catalysed by alcohol dehydrogenase, propanol-preferring: Thimo_1384.
